Organism: Sodaliphilus pleomorphus. Proteins placed by automatic annotation (unreviewed entries).

Sub-pathway: CMP-3-deoxy-D-manno-octulosonate from 3-deoxy-D-manno-octulosonate and CTP
Step 1 of 1: 3-deoxy-manno-octulosonate cytidylyltransferase (EC 2.7.7.38). Genes: kdsB (FYJ29_04845, A0A6L5XCV0)
  3-deoxy-alpha-D-manno-oct-2-ulosonate + CTP = CMP-3-deoxy-beta-D-manno-octulosonate + diphosphate [RHEA:23448]

Pathway: CMP-3-deoxy-D-manno-octulosonate biosynthesis (nucleotide-sugar biosynthesis) in Sodaliphilus pleomorphus.
